# Cellular respiration > oxidative phosphorylation > cytochrome c oxidase complex > core components > component COX5b

Organism: Hordeum vulgare
Source: MapMan bin assignment (PLAZA 5.0)

Genes assigned to this bin (2):
- Horvu_MOREX_3H01G315800
- Horvu_MOREX_7H01G093500

Identifier: 2.4.5.1.4
Parent bin: Cellular respiration > oxidative phosphorylation > cytochrome c oxidase complex > core components
